Ethanolamine degradation in Leptospira semungkisensis

Class: Amine and polyamine degradation. Proteins placed by automatic annotation (unreviewed entries).

Member: ethanolamine ammonia-lyase (EC 4.3.1.7). Genes: eutC (EHO59_01375, A0A4R9G5H9), eutB (EHO59_01380, A0A4V3JCP4)
  ethanolamine = acetaldehyde + NH4(+) [RHEA:15313]
